Malonyl-CoA biosynthesis in Domibacillus aminovorans

Class: Lipid metabolism. Proteins placed by automatic annotation (unreviewed entries).

Sub-pathway: malonyl-CoA from acetyl-CoA
Step 1 of 1: biotin carboxylase (EC 6.3.4.14). Genes: AWH49_05460 (A0A177KXM8), AWH49_02990 (A0A177L5A3)
  N(6)-biotinyl-L-lysyl-[protein] + hydrogencarbonate + ATP = N(6)-carboxybiotinyl-L-lysyl-[protein] + ADP + phosphate + H(+) [RHEA:13501]
Step 1 of 1: acetyl-CoA carboxytransferase (EC 2.1.3.15). Genes: accD (AWH49_08150, A0A177LBI6), accA (AWH49_08155, A0A177LBN8)
  N(6)-carboxybiotinyl-L-lysyl-[protein] + acetyl-CoA = N(6)-biotinyl-L-lysyl-[protein] + malonyl-CoA [RHEA:54728]
